MapMan bin: Protein biosynthesis > translation elongation > diphthamide-modification of eEF2 > DPH4 diphthamide synthesis co-chaperone
Species: Ostreococcus lucimarinus
Database: MapMan bin assignment (Mercator4 X4, Ensembl Plants 39)
Identifier: 17.4.4.4
Parent bin: Protein biosynthesis > translation elongation > diphthamide-modification of eEF2

Genes assigned to this bin (1):
- OSTLU_92328 (predicted protein)
